S-adenosylmethioninamine biosynthesis in Xenorhabdus eapokensis

Class: Amine and polyamine biosynthesis. Proteins placed by automatic annotation (unreviewed entries).

Sub-pathway: S-adenosylmethioninamine from S-adenosyl-L-methionine
Step 1 of 1: adenosylmethionine decarboxylase (EC 4.1.1.50). Genes: speH (Xedl_02332, A0A1Q5TQC9), speD (Xedl_01243, A0A1Q5TV42)
  S-adenosyl-L-methionine + H(+) = S-adenosyl 3-(methylsulfanyl)propylamine + CO2 [RHEA:15981]
